Pathway: Exopolysaccharide biosynthesis - Medicago truncatula (barrel medic)
KEGG pathway mtr00543
Organism: Medicago truncatula (barrel medic) (Eukaryotes > Plants > Eudicots > Pea family)
The steps and any description are KEGG's general ones. This genome's genes are matched to them by orthology.
Class: Metabolism > Glycan biosynthesis and metabolism

## Genes
11409367: serine acetyltransferase 2 isoform X1 [K00640; EC 2.3.1.30]
11436677: serine acetyltransferase 1, chloroplastic [K00640; EC 2.3.1.30]
25489102: serine acetyltransferase 1, chloroplastic [K00640; EC 2.3.1.30]
25500751: serine acetyltransferase 5 [K00640; EC 2.3.1.30]
